Pantothenate and CoA biosynthesis - Singulisphaera photorubra
KEGG pathway sing00770
Organism: Singulisphaera photorubra (Prokaryotes > Bacteria > Planctomycetota > Singulisphaera)
Derived from the reference map by orthology, which does not show that the pathway is active here.
Only part of this genome's gene assignments is listed here.
Class: Metabolism > Metabolism of cofactors and vitamins

Pantothenate biosynthesis, valine/L-aspartate => pantothenate (module M00119, partly present)
1) L-Valine <=> 3-Methyl-2-oxobutanoic acid. Reaction R01214.
2) 3-Methyl-2-oxobutanoic acid => 2-Dehydropantoate. 5,10-Methylenetetrahydrofolate + 3-Methyl-2-oxobutanoic acid + H2O <=> Tetrahydrofolate + 2-Dehydropantoate (R01226, EC 2.1.2.11). Catalysed by 3-methyl-2-oxobutanoate hydroxymethyltransferase: panB (V5E97_31080).
3) 2-Dehydropantoate <=> (R)-Pantoate. Reaction R02472.
4) New starting compound: L-Aspartate => beta-Alanine. L-Aspartate <=> beta-Alanine + CO2 (R00489, EC 4.1.1.11). Catalysed by aspartate 1-decarboxylase: panD (V5E97_14385).
5) (R)-Pantoate + beta-Alanine => Pantothenate. ATP + (R)-Pantoate + beta-Alanine <=> AMP + Diphosphate + Pantothenate (R02473, EC 6.3.2.1). Catalysed by pantoate--beta-alanine ligase: panC (V5E97_14380).

Further reactions
Pantetheine 4'-phosphate <=> Dephospho-CoA. ATP + Pantetheine 4'-phosphate <=> Diphosphate + Dephospho-CoA (R03035, EC 2.7.7.3). Catalysed by pantetheine-phosphate adenylyltransferase: coaD (V5E97_19845).
CoA + Apo-[acyl-carrier protein] => Acyl-carrier protein + Adenosine 3',5'-bisphosphate. CoA + Apo-[acyl-carrier protein] <=> Adenosine 3',5'-bisphosphate + Acyl-carrier protein (R01625, EC 2.7.8.7). Catalysed by holo-[acyl-carrier protein] synthase: acpS (V5E97_15920).
Pyruvate => (S)-2-Acetolactate. (S)-2-Acetolactate + CO2 <=> 2 Pyruvate (R00226, EC 2.2.1.6). Catalysed by acetolactate synthase I/III small subunit: ilvN (V5E97_12475).
(S)-2-Acetolactate => (R)-2,3-Dihydroxy-3-methylbutanoate. (R)-2,3-Dihydroxy-3-methylbutanoate + NADP+ <=> (S)-2-Acetolactate + NADPH + H+ (R04439, EC 1.1.1.86). Catalysed by ketol-acid reductoisomerase: ilvC (V5E97_12470).
(R)-2,3-Dihydroxy-3-methylbutanoate => 3-Methyl-2-oxobutanoic acid. (R)-2,3-Dihydroxy-3-methylbutanoate <=> 3-Methyl-2-oxobutanoic acid + H2O (R04441, EC 4.2.1.9). Catalysed by dihydroxy-acid dehydratase: ilvD (V5E97_18675).

Modules complete in this genome
Valine/isoleucine biosynthesis, pyruvate => valine / 2-oxobutanoate => isoleucine (M00019)
Coenzyme A biosynthesis, pantothenate => CoA (M00120)
